AGORA2 Beduini massiliensis DSM 100188: Beta-alanine metabolism
Organism: Beduini massiliensis DSM 100188
3 reactions and 1 gene.

- 4-Aminobutanal + Water + Nicotinamide adenine dinucleotide => 4-Aminobutanoate + 2 proton + Nicotinamide adenine dinucleotide - reduced in the cytosol. Aminobutyraldehyde Dehydrogenase (EC 1.2.1.-, 1.2.1.19, 1.2.1.3), encoded by BN1225_RS07745. Rhea 19108; KEGG R02549; MetaNetX MNXR95191.
- 4-Aminobutanal + Water + Nicotinamide adenine dinucleotide phosphate <=> 4-Aminobutanoate + 2 proton + Nicotinamide adenine dinucleotide phosphate - reduced in the cytosol. 4-Aminobutyraldehyde:nad[c]+ oxidoreductase (EC 1.2.1.3), encoded by BN1225_RS07745. MetaNetX MNXR14923.
- beta-Aminopropion aldehyde + Water + Nicotinamide adenine dinucleotide => beta-alanine + 2 proton + Nicotinamide adenine dinucleotide - reduced in the cytosol. Beta-Aminopropion Aldehyde:NAD+ Oxidoreductase, encoded by BN1225_RS07745. MetaNetX MNXR95891.